Folate Metabolism in Variovorax soli NBRC 106424
Subsystem of EMBL GEMs Variovorax soli NBRC 106424, a genome-scale metabolic model of Variovorax soli NBRC 106424. It holds 12 reactions and 14 genes.
The model file names no subsystems; reactions are grouped by the subsystem or pathway that their identifiers have in BiGG, VMH, KEGG or MetaCyc, so a group may be only a fragment of its pathway.

- NADPH + Folate → 7,8-Dihydrofolate + NADP+ in the cytosol. Folate reductase (EC 1.5.1.3), encoded by WP_068641186.1.
- Glycolaldehyde + H2O + NAD+ → Glycolate + 2 H+ + NADH in the cytosol. Glycolaldehyde dehydrogenase (EC 1.2.1.21), encoded by WP_068644678.1.
- ATP + 2 Amino 4 hydroxy 6 hydroxymethyl 7 8 dihydropteridine → AMP + H+ + 2 Amino 4 hydroxy 6 hydroxymethyl 7 8 dihydropteridine diphosphate in the cytosol. 2-amino-4-hydroxy-6-hydroxymethyldihydropteridine diphosphokinase, encoded by WP_068640627.1.
- 4-Aminobenzoate + 2 Amino 4 hydroxy 6 hydroxymethyl 7 8 dihydropteridine diphosphate → Dihydropteroate + Diphosphate in the cytosol. Dihydropteroate synthase (EC 2.5.1.15), encoded by WP_068643636.1.
- 5-Formyltetrahydrofolate + H+ → H2O + 5,10-Methenyltetrahydrofolate in the cytosol. Aminomethyltransferase (EC 2.1.2.10), encoded by WP_068642947.1.
- H2O + 5,10-Methenyltetrahydrofolate ⇌ 10-Formyltetrahydrofolate + H+ in the cytosol. Methenyltetrahydrofolate cyclohydrolase (EC 3.5.4.9), encoded by WP_068645412.1.
- 10-Formyltetrahydrofolate + H2O → Formate + H+ + 5,6,7,8-Tetrahydrofolate in the cytosol. Formyltetrahydrofolate deformylase (EC 3.5.1.10), encoded by WP_068643802.1.
- Glycine + NAD+ + 5,6,7,8-Tetrahydrofolate → CO2 + 5,10-Methylenetetrahydrofolate + NADH + Ammonium in the cytosol. Glycine Cleavage System (EC 2.1.2.10), encoded by WP_068644073.1 and WP_068644074.1 and WP_068644075.1 and WP_068645400.1.
- 5,10-Methylenetetrahydrofolate + NADP+ ⇌ 5,10-Methenyltetrahydrofolate + NADPH in the cytosol. Methylenetetrahydrofolate dehydrogenase (NADP) (EC 1.5.1.5), encoded by WP_068645412.1.
- H2O + 5,10-Methenyltetrahydrofolate → 5-Formyltetrahydrofolate + H+ in the cytosol. Tetrahydrofolate aminomethyltransferase (EC 2.1.2.10), encoded by WP_068644817.1.
- 5,10-Methylenetetrahydrofolate + NAD+ → 5,10-Methenyltetrahydrofolate + NADH in the cytosol. Methylenetetrahydrofolate dehydrogenase  NAD (EC 1.5.1.15), encoded by WP_068645584.1.
- 2 H+ + 5,10-Methylenetetrahydrofolate + NADPH → 5-Methyltetrahydrofolate + NADP+ in the cytosol. 5 10 methylenetetrahydrofolatereductase  NADPH (EC 1.5.1.20), encoded by WP_068644884.1.